Pathway: Sulfur relay system - Tarenaya hassleriana (spider flower)
KEGG pathway thj04122
Organism: Tarenaya hassleriana (spider flower) (Eukaryotes > Plants > Eudicots > Caper family)
Projected from a reference pathway through KEGG orthologs, so not all of it need apply to this organism.
Class: Genetic Information Processing > Folding, sorting and degradation

## Interactions and regulation (reference wiring, genes placed by orthology)
104798404 [iscS]/104817643 [iscS] activates 104813608 [TST]/104812362 [TST].
104813608 [TST]/104812362 [TST] activates 104813432 [MOCS3]/104817676 [MOCS3].
104811452 [CTU1] activates 104811196 [CTU2].
104798404 [iscS]/104817643 [iscS] activates 104813432 [MOCS3]/104817676 [MOCS3].
104802008 [URM1] activates 104813432 [MOCS3]/104817676 [MOCS3].
104808404 [MOCS2B] binds 104813432 [MOCS3]/104817676 [MOCS3] and 104815816 [MOCS2A].

## Genes
104798404: cysteine desulfurase, mitochondrial [K04487; EC 2.8.1.7]
104817643: cysteine desulfurase, mitochondrial-like [K04487; EC 2.8.1.7]
104813608: thiosulfate/3-mercaptopyruvate sulfurtransferase 1, mitochondrial-like isoform X1 [K01011; EC 2.8.1.1, 2.8.1.2]
104812362: thiosulfate/3-mercaptopyruvate sulfurtransferase 1, mitochondrial-like isoform X1 [K01011; EC 2.8.1.1, 2.8.1.2]
104802008: ubiquitin-related modifier 1 homolog 1 [K12161]
104813432: adenylyltransferase and sulfurtransferase MOCS3-like isoform X1 [K11996; EC 2.7.7.80, 2.8.1.11]
104817676: adenylyltransferase and sulfurtransferase MOCS3-like [K11996; EC 2.7.7.80, 2.8.1.11]
104811452: cytoplasmic tRNA 2-thiolation protein 1 [K14168; EC 2.7.7.-]
104811196: cytoplasmic tRNA 2-thiolation protein 2 [K14169]
104815816: molybdopterin synthase sulfur carrier subunit [K21232]
104808404: molybdopterin synthase catalytic subunit [K03635; EC 2.8.1.12]
104815880: cyclic pyranopterin monophosphate synthase, mitochondrial isoform X1 [K03639; EC 4.1.99.22]
104801368: cyclic pyranopterin monophosphate synthase accessory protein, mitochondrial [K03637; EC 4.6.1.17]
